One subsystem of 1852388.3 (emmamglass/ProbioticsAndWomensHealth), a genome-scale metabolic model of Leptotrichia massiliensis: 31 reactions and 38 genes.
The model file names no subsystems; reactions are grouped by the subsystem or pathway that their identifiers have in BiGG, VMH, KEGG or MetaCyc, so a group may be only a fragment of its pathway.
The model names genes by KEGG entries, such as lsz:JCM16776_1699. These are probably homologs, not this organism's own genes.

- Salicin + Protein N-pros-phosphohistidine <-> Salicin-6P + Protein histidine in the cytosol. Protein-N(pai)-phosphohistidine:sugar N(pai)-phosphotransferase (EC 2.7.1.69), encoded by lsz:JCM16776_1699 or lte:JMUB4039_0952.
- Salicin-6P + H2O <-> Saligenin + beta-D-Glucose 6-phosphate in the cytosol. Salicin 6-phosphate glucohydrolase (EC 3.2.1.86), encoded by lhf:JCM16775_1545 or lte:JMUB4039_2335 or lhg:JMUB5056_0080.
- Arbutin-6P + H2O <-> Quinol + beta-D-Glucose 6-phosphate in the cytosol. Arbutin 6-phosphate glucohydrolase (EC 3.2.1.86), encoded by lhf:JCM16775_1545 or lte:JMUB4039_2335 or lhg:JMUB5056_0080.
- ATP + beta-D-Glucose <-> ADP + H+ + beta-D-Glucose 6-phosphate in the cytosol. Glucokinase (EC 2.7.1.1, 2.7.1.2), encoded by lhf:JCM16775_1148 or myl:C3E77_01360 or rdp:RD2015_3675.
- D-glucose-6-phosphate <-> beta-D-Glucose 6-phosphate in the cytosol. Glucose-6-Phosphate Isomerase (EC 5.1.3.15, 5.3.1.9), encoded by lhg:JMUB5056_2058.
- beta-D-Glucose 6-phosphate <-> D-fructose-6-phosphate in the cytosol. Glucose-6-Phosphate Isomerase (EC 5.3.1.9), encoded by lhg:JMUB5056_2058.
- ALPHA-D-GLUCOSE + Protein N-pros-phosphohistidine <-> 6-O-phosphonato-alpha-D-glucopyranose + Protein histidine in the cytosol. Protein-N(pai)-phosphohistidine:sugar N(pai)-phosphotransferase (EC 2.7.1.69), encoded by lsz:JCM16776_1699 or lhf:JCM16775_0302 or lwd:JCM16777_1608 or lte:JMUB4039_0952.
- Ursin + Protein N-pros-phosphohistidine <-> Arbutin-6P + Protein histidine in the cytosol. Protein-N(pai)-phosphohistidine:sugar N(pai)-phosphotransferase (EC 2.7.1.69), encoded by lsz:JCM16776_1699 or lte:JMUB4039_0952.
- ATP + ALPHA-D-GLUCOSE <-> ADP + H+ + 6-O-phosphonato-alpha-D-glucopyranose in the cytosol. ATP:alpha-D-glucose 6-phosphotransferase (EC 2.7.1.1, 2.7.1.2), encoded by lhf:JCM16775_1148 or myl:C3E77_01360 or rdp:RD2015_3675.
- 6-O-phosphonato-alpha-D-glucopyranose <-> 6-O-phosphonato-beta-D-fructofuranose in the cytosol. RXN-6182 (EC 5.3.1.9), encoded by lhg:JMUB5056_2058.
- ATP + 6-O-phosphonato-beta-D-fructofuranose <-> ADP + H+ + 1,6-di-O-phosphonato-beta-D-fructofuranose in the cytosol. 6-phosphofructokinase (EC 2.7.1.11), encoded by lhf:JCM16775_1428.
- 1,6-di-O-phosphonato-beta-D-fructofuranose <-> Glycerone-phosphate + Glyceraldehyde3-phosphate in the cytosol. 1,6-Diphosphofructose aldolase (EC 4.1.2.13), encoded by lhf:JCM16775_2255.
- Glyceraldehyde3-phosphate <-> Glycerone-phosphate in the cytosol. Triosephosphate Isomerase (EC 5.3.1.1), encoded by lhf:JCM16775_0656.
- H2O + NADP + Glyceraldehyde3-phosphate <-> NADPH + 2 H+ + 3-Phosphoglycerate in the cytosol. D-glyceraldehyde 3-phosphate:NADP+ oxidoreductase (EC 1.2.1.9), encoded by lhf:JCM16775_2204.
- 3-Phosphoglycerate <-> 2-Phospho-D-glycerate in the cytosol. 2-Phospho-D-glycerate 2,3-phosphomutase (EC 5.4.2.1, 5.4.2.11, 5.4.2.12), encoded by lhf:JCM16775_0273 or lhf:JCM16775_0625 or seqi:A6J79_07920.
- 2-Phospho-D-glycerate <-> H2O + Phosphoenolpyruvate in the cytosol. 14-3-2-protein (EC 4.2.1.11), encoded by lhf:JCM16775_0290.
- Oxaloacetate + ATP <-> ADP + CO2 + Phosphoenolpyruvate in the cytosol. ATP:oxaloacetate carboxy-lyase (transphosphorylating) (EC 4.1.1.49), encoded by lhg:JMUB5056_2130.
- ADP + Phosphoenolpyruvate + H+ <-> ATP + Pyruvate in the cytosol. ATP:pyruvate 2-O-phosphotransferase (EC 2.7.1.40), encoded by lhf:JCM16775_1427.
- Pyruvate + TPP + H+ -> 2-Hydroxyethyl-ThPP + CO2 in the cytosol. pyruvate dehydrogenase E1 component alpha subunit (EC 1.2.4.1, 2.2.1.6, 4.1.1.1), encoded by lba:Lebu_0542 or lhf:JCM16775_1012 or lte:JMUB4039_0681 or lba:Lebu_0541.
- Lipoamide + 2-Hydroxyethyl-ThPP <-> TPP + S-Acetyldihydrolipoamide in the cytosol. 2-(alpha-Hydroxyethyl)thiamine diphosphate:lipoamide (EC 1.2.4.1), encoded by lba:Lebu_0542 or lba:Lebu_0541.
- Acetyl-CoA + Dihydrolipoamide <-> CoA + S-Acetyldihydrolipoamide in the cytosol. DIHYDLIPACETRANS-RXN (EC 2.3.1.12), encoded by lhf:JCM16775_0838.
- 2 Oxidizedferredoxin + CoA + Pyruvate <-> 2 Reducedferredoxin + CO2 + Acetyl-CoA + H+ in the cytosol. pyruvate synthase (EC 1.2.7.-, 1.2.7.1), encoded by lte:JMUB4039_0339.
- Oxaloacetate + GTP <-> CO2 + GDP + Phosphoenolpyruvate in the cytosol. Gtp:Oxaloacetate Carboxy-Lyase (Adding Gtp;Phosphoenolpyruvate-Forming) (EC 4.1.1.32), encoded by tbz:BK011_03200.
- ATP + 3-Phosphoglycerate <-> 1,3-Bisphospho-D-glycerate + ADP in the cytosol. 3-PGK (EC 2.7.2.3), encoded by leq:BCB68_04405.
- NAD + Phosphate + Glyceraldehyde3-phosphate <-> NADH + H+ + 1,3-Bisphospho-D-glycerate in the cytosol. 3-phosphoglyceraldehyde dehydrogenase (EC 1.2.1.12, 1.2.1.59), encoded by lte:JMUB4039_2360.
- Ethanol + NAD <-> NADH + H+ + Acetaldehyde in the cytosol. ALCOHOL-DEHYDROG-RXN (EC 1.1.1.1, 1.1.1.71), encoded by lhf:JCM16775_2076 or lhf:JCM16775_1962.
- Glucose-1-phosphate <-> D-glucose-6-phosphate in the cytosol. Phosphoglucomutase (EC 5.4.2.2, 5.4.2.5), encoded by scou:SCORR_v1c07590 or lhf:JCM16775_0208.
- Oxaloacetate + ITP -> IDP + CO2 + Phosphoenolpyruvate in the cytosol. Itp:Oxaloacetate Carboxy-Lyase (Adding Itp; Phosphoenolpyruvate-Forming) (EC 4.1.1.32), encoded by tbz:BK011_03200.
- Dihydrolipoamide-E + NAD <-> Enzyme N6-(lipoyl)lysine + NADH + H+ in the cytosol. Enzyme N6-(Dihydrolipoyl)Lysine:Nad+ Oxidoreductase; Dihydrolipoyl Dehydrogenase (EC 1.8.1.4), encoded by lte:JMUB4039_0651.
- H2O + Glucose-1-phosphate -> Phosphate + ALPHA-D-GLUCOSE in the cytosol. Alpha-D-Glucose-1-Phosphate Phosphohydrolase (EC 3.1.3.10), encoded by lte:JMUB4039_0164 or csr:Cspa_c22530.
- D-Glucose <-> beta-D-Glucose in the cytosol. Aldose 1-epimerase (EC 5.1.3.3), encoded by marf:CJ739_3753.

Subsystem: Glycolysis / Gluconeogenesis